Pathway: RNA degradation - Amphibacillus xylanus
KEGG pathway axl03018
Organism: Amphibacillus xylanus (Prokaryotes > Bacteria > Bacilli > Amphibacillus)
The steps and any description are KEGG's general ones. This genome's genes are matched to them by orthology.
Class: Genetic Information Processing > Folding, sorting and degradation

## Genes
eno (AXY_18340): enolase [K01689; EC 4.2.1.11]
pnp (AXY_14520): polyribonucleotide nucleotidyltransferase [K00962; EC 2.7.7.8]
rnr (AXY_18250): ribonuclease R [K12573; EC 3.1.13.1]
AXY_03390: ATP-dependent RNA helicase [K05592; EC 5.6.2.7]
recQ (AXY_12220): ATP-dependent DNA helicase RecQ [K03654; EC 5.6.2.4]
recQ (AXY_20840): ATP-dependent DNA helicase RecQ [K03654; EC 5.6.2.4]
rho (AXY_20630): transcription termination factor Rho [K03628]
AXY_14340: hypothetical protein [K18682; EC 3.1.-.-]
AXY_16240: ribonuclease J [K12574; EC 3.1.-.-]
pfkA (AXY_09300): 6-phosphofructokinase [K00850; EC 2.7.1.11]
pfkA (AXY_19490): 6-phosphofructokinase [K00850; EC 2.7.1.11]
dnaK (AXY_11000): chaperone protein DnaK [K04043]
groEL (AXY_03690): 60 kDa chaperonin [K04077; EC 5.6.1.7]
hfq (AXY_14240): protein Hfq [K03666]
ppk (AXY_06120): polyphosphate kinase [K00937; EC 2.7.4.1]
